NAD(+) biosynthesis in Carboxydothermus hydrogenoformans Z-2901

Class: Cofactor biosynthesis. Proteins placed by automatic annotation (unreviewed entries).

Sub-pathway: iminoaspartate from L-aspartate (oxidase route)
Step 1 of 1: L-aspartate oxidase (EC 1.4.3.16). Genes: nadB (CHY_2373, Q3A9L4)
  L-aspartate + O2 = iminosuccinate + H2O2 [RHEA:25876]

Sub-pathway: quinolinate from iminoaspartate
Step 1 of 1: quinolinate synthase (EC 2.5.1.72). Genes: nadA (CHY_2374, Q3A9L3)
  iminosuccinate + dihydroxyacetone phosphate = quinolinate + phosphate + 2 H2O + H(+) [RHEA:25888]

Sub-pathway: nicotinate D-ribonucleotide from quinolinate
Step 1 of 1: nicotinate-nucleotide diphosphorylase (carboxylating) (EC 2.4.2.19). Genes: nadC (CHY_2372, Q3A9L5)
  nicotinate beta-D-ribonucleotide + CO2 + diphosphate = quinolinate + 5-phospho-alpha-D-ribose 1-diphosphate + 2 H(+) [RHEA:12733]
